Glycerophospholipid metabolism in Methanobacterium paludis

Class: Membrane lipid metabolism. Proteins placed by automatic annotation (unreviewed entries).

Member: geranylgeranylglycerol-phosphate geranylgeranyltransferase (EC 2.5.1.42). Genes: MSWAN_1868 (F6D5D8)
  sn-3-O-(geranylgeranyl)glycerol 1-phosphate + (2E,6E,10E)-geranylgeranyl diphosphate = 2,3-bis-O-(geranylgeranyl)-sn-glycerol 1-phosphate + diphosphate [RHEA:18109]
Member: sn-glycerol-1-phosphate dehydrogenase (EC 1.1.1.261). Genes: egsA (MSWAN_1221, F6D5Q6)
  sn-glycerol 1-phosphate + NADP(+) = dihydroxyacetone phosphate + NADPH + H(+) [RHEA:21416]
  sn-glycerol 1-phosphate + NAD(+) = dihydroxyacetone phosphate + NADH + H(+) [RHEA:21412]
Member: phosphoglycerol geranylgeranyltransferase (EC 2.5.1.41). Genes: MSWAN_0376 (F6D3K2)
  sn-glycerol 1-phosphate + (2E,6E,10E)-geranylgeranyl diphosphate = sn-3-O-(geranylgeranyl)glycerol 1-phosphate + diphosphate [RHEA:23404]
Member: CDP-2,3-bis-(O-geranylgeranyl)-sn-glycerol synthase (EC 2.7.7.67). Genes: carS (MSWAN_0673, F6D6J5)
  2,3-bis-O-(geranylgeranyl)-sn-glycerol 1-phosphate + CTP + H(+) = CDP-2,3-bis-O-(geranylgeranyl)-sn-glycerol + diphosphate [RHEA:25690]
Member. Genes: MSWAN_1925 (F6D6B3)
  a 2,3-bis-O-phytanyl-sn-glycerol 1-phospholipid + 8 A = a 2,3-bis-O-(geranylgeranyl)-sn-glycerol 1-phospholipid + 8 AH2 [RHEA:64376]
  CDP-2,3-bis-O-(geranylgeranyl)-sn-glycerol + 8 AH2 = CDP-2,3-bis-O-(phytanyl)-sn-glycerol + 8 A [RHEA:84207]
  archaetidylserine + 8 AH2 = 2,3-bis-O-phytanyl-sn-glycero-3-phospho-L-serine + 8 A [RHEA:84215]
  2,3-bis-O-(phytanyl)-sn-glycerol 1-phosphate + 8 A = 2,3-bis-O-(geranylgeranyl)-sn-glycerol 1-phosphate + 8 AH2 [RHEA:64368]
Member. Genes: MSWAN_0605 (F6D5M5)
  a 2,3-bis-O-phytanyl-sn-glycerol 1-phospholipid + 8 A = a 2,3-bis-O-(geranylgeranyl)-sn-glycerol 1-phospholipid + 8 AH2 [RHEA:64376]
  archaetidylserine + 8 AH2 = 2,3-bis-O-phytanyl-sn-glycero-3-phospho-L-serine + 8 A [RHEA:84215]
  CDP-2,3-bis-O-(geranylgeranyl)-sn-glycerol + 8 AH2 = CDP-2,3-bis-O-(phytanyl)-sn-glycerol + 8 A [RHEA:84207]
  2,3-bis-O-(phytanyl)-sn-glycerol 1-phosphate + 8 A = 2,3-bis-O-(geranylgeranyl)-sn-glycerol 1-phosphate + 8 AH2 [RHEA:64368]
